Amine and polyamine biosynthesis

Organism: Actinidia chinensis
Source: Plant Reactome R-ACH-5096066; GO: amine biosynthetic process (GO:0009309)

Inferred computationally, by protein orthology, from the curated rice pathway; names of forms and residue numbers follow that pathway's proteins.

Part of: Metabolism and regulation
Child pathways:
- Putrescine biosynthesis I
- Putrescine biosynthesis II
- Spermine biosynthesis
- Spermidine biosynthesis
- Allantoin degradation

Members (sub-pathways included) (17): CEY00_Acc01807, CEY00_Acc03311, CEY00_Acc07097, CEY00_Acc10095, CEY00_Acc10758, CEY00_Acc15860, CEY00_Acc16811, CEY00_Acc18667, CEY00_Acc20294, CEY00_Acc20638, CEY00_Acc21137, CEY00_Acc21511, CEY00_Acc22236, CEY00_Acc25802, CEY00_Acc26226, CEY00_Acc27506, CEY00_Acc29265